2763656.3 (emmamglass/ProbioticsAndWomensHealth): Primary bile acid biosynthesis
Organism: Guopingia tenuis
4 reactions and 2 genes.
The model file names no subsystems; reactions are grouped by the subsystem or pathway that their identifiers have in BiGG, VMH, KEGG or MetaCyc, so a group may be only a fragment of its pathway.
The model names genes by KEGG entries, such as cbb:CLD_2374. These are probably homologs, not this organism's own genes.

1. Glycochenodeoxycholate amidohydrolase, EC 3.5.1.24
   Glycochenodeoxycholate + H2O ⇌ Chenodiol + Glycine  (cytosol)
   Genes: cbb:CLD_2374 or elm:ELI_1322

2. Glycocholate amidohydrolase, EC 3.5.1.24
   Glycocholate + H2O ⇌ Cholate + Glycine  (cytosol)
   Genes: cbb:CLD_2374 or elm:ELI_1322

3. Taurocholate amidohydrolase, EC 3.5.1.24
   Taurocholate + H2O ⇌ Taurine + Cholate  (cytosol)
   Genes: cbb:CLD_2374 or elm:ELI_1322

4. chenodeoxycholoyltaurine amidohydrolase, EC 3.5.1.24, 3.5.1.74
   Taurochenodeoxycholate + H2O ⇌ Taurine + Chenodiol  (cytosol)
   Genes: cbb:CLD_2374 or elm:ELI_1322